Lipopolysaccharide Biosynthesis / Recycling in Desulfuromonas thiophila DSM 8987
Subsystem of EMBL GEMs Desulfuromonas thiophila DSM 8987, a genome-scale metabolic model of Desulfuromonas thiophila DSM 8987. It holds 62 reactions and 24 genes.
The model file names no subsystems; reactions are grouped by the subsystem or pathway that their identifiers have in BiGG, VMH, KEGG or MetaCyc, so a group may be only a fragment of its pathway.

1. 3-deoxy -D-manno-octulosonic -acid 8-phosphate synthase, EC 2.5.1.55
   D-Arabinose 5-phosphate + H2O + Phosphoenolpyruvate => 3-Deoxy-D-manno-octulosonate 8-phosphate + Phosphate  (cytosol)
   Genes: WP_092077302.1

2. 3-deoxy-manno-octulosonate-8-phosphatase, EC 3.1.3.45
   H2O + 3-Deoxy-D-manno-octulosonate 8-phosphate => 3-Deoxy-D-manno-2-octulosonate + Phosphate  (cytosol)
   Genes: WP_092077296.1

3. 3-deoxy-manno-octulosonate cytidylyltransferase, EC 2.7.7.38
   CTP + 3-Deoxy-D-manno-2-octulosonate => CMP-3-deoxy-D-manno-octulosonate + Diphosphate  (cytosol)
   Genes: WP_092077308.1

4. 3-deoxy-D-manno-octulosonic acid transferase, EC 2.4.99.12
   CMP-3-deoxy-D-manno-octulosonate + 2,3,2'3'-Tetrakis(beta-hydroxymyristoyl)-D-glucosaminyl-1,6-beta-D-glucosamine 1,4'-bisphosphate => CMP + H+ + KDO-lipid IV(A)  (cytosol)
   Genes: WP_092078147.1

5. 3-deoxy-D-manno-octulosonic acid transferase, EC 2.4.99.13
   CMP-3-deoxy-D-manno-octulosonate + KDO-lipid IV(A) => CMP + H+ + KDO(2)-lipid IV(A)  (cytosol)
   Genes: WP_092078147.1

6. Endotoxin Synthesis (lauroyl transferase), EC 2.3.1.241
   Dodecanoyl-ACP (n-C12:0ACP) + KDO(2)-lipid IV(A) => Acyl carrier protein + KDO(2)-lipid IV(A) with laurate  (cytosol)
   Genes: WP_092077156.1

7. UDP-N-acetylglucosamine acyltransferase, EC 2.3.1.129
   (R)-3-Hydroxytetradecanoyl-[acyl-carrier protein] + UDP-N-acetyl-D-glucosamine <=> Acyl carrier protein + UDP-3-O-(3-hydroxytetradecanoyl)-N-acetylglucosamine  (cytosol)
   Genes: WP_092078138.1 or (WP_092077121.1 and WP_092078138.1)

8. UDP-2-N-acetylglucose-2,3-diamine acyltransferase
   (R)-3-Hydroxytetradecanoyl-[acyl-carrier protein] + UDP-2-N-acetylglucose-2,3-diamine <=> Acyl carrier protein + H+ + UDP-3-N-(3-hydroxytetradecanoyl)-2-N-acetylglucosediamine  (cytosol)
   Genes: WP_092078138.1

9. UDP-3-N-2-N-acetylglucosediamine deacetylase
   H2O + UDP-3-N-(3-hydroxytetradecanoyl)-2-N-acetylglucosediamine => Acetate + UDP-3-N-(3-hydroxytetradecanoyl)-glucose-2,3-diamine  (cytosol)

10. UDP-3-N-(3-hydroxymyristoyl)glucosediamine 2-N-acyltransferase
   (R)-3-Hydroxytetradecanoyl-[acyl-carrier protein] + UDP-3-N-(3-hydroxytetradecanoyl)-glucose-2,3-diamine => Acyl carrier protein + H+ + UDP-2,3-bis(3-hydroxytetradecanoyl)glucosediamine  (cytosol)
   Genes: WP_092078132.1

11. Lipid A disaccaride synthase (glucosediaminyl)
   2,3-Bis(3-hydroxytetradecanoyl)-beta-D-glucosediamine 1-phosphate + UDP-2,3-bis(3-hydroxytetradecanoyl)glucosediamine => H+ + UDP + Lipid A Disaccharide (glucosediaminyl)  (cytosol)
   Genes: WP_092078249.1

12. Tetraacyldisaccharide 4'kinase (glucosediaminyl)
   ATP + Lipid A Disaccharide (glucosediaminyl) => ADP + H+ + 2,3,2'3'-Tetrakis(beta-hydroxymyristoyl)-D-glucosaminyl-1,6-beta-D-glucosediaminyl 1,4'-bisphosphate  (cytosol)
   Genes: WP_092078150.1

13. 3-deoxy-D-manno-octulosonic acid transferase (glucosediaminyl)
   CMP-3-deoxy-D-manno-octulosonate + 2,3,2'3'-Tetrakis(beta-hydroxymyristoyl)-D-glucosaminyl-1,6-beta-D-glucosediaminyl 1,4'-bisphosphate => CMP + H+ + KDO-lipid IV(A) (glucosediaminyl)  (cytosol)
   Genes: WP_092078147.1

14. 3-deoxy-D-manno-octulosonic acid transferase (glucosediaminyl)
   CMP-3-deoxy-D-manno-octulosonate + KDO-lipid IV(A) (glucosediaminyl) => CMP + H+ + KDO(2)-lipid IV(A) (glucosediaminyl)  (cytosol)
   Genes: WP_092078147.1

15. Endotoxin Synthesis (lauroyl transferase) (glucosediaminyl)
   Dodecanoyl-ACP (n-C12:0ACP) + KDO(2)-lipid IV(A) (glucosediaminyl) => Acyl carrier protein + KDO(2)-lipid IV(A) with laurate (glucosediaminyl)  (cytosol)
   Genes: WP_092077156.1

16. Endotoxin Synthesis (myristoyl transferase) (glucosediaminyl)
   Myristoyl-ACP (n-C14:0ACP) + KDO(2)-lipid IV(A) with laurate (glucosediaminyl) => Acyl carrier protein + KDO(2)-lipid (A) (glucosediaminyl)  (cytosol)

17. Heptosyltransferase I (LPS core synthesis) (glucosediaminyl)
   ADP-L-glycero-D-manno-heptose + KDO(2)-lipid (A) (glucosediaminyl) => ADP + H+ + Heptosyl-kdo2-lipidA (glucosediaminyl)  (cytosol)
   Genes: WP_092078155.1

18. Heptosyltransferase II (LPS core synthesis) (glucosediaminyl)
   ADP-L-glycero-D-manno-heptose + Heptosyl-kdo2-lipidA (glucosediaminyl) => ADP + H+ + Heptosyl-heptosyl-kdo2-lipidA (glucosediaminyl)  (cytosol)
   Genes: WP_092078252.1

19. Glucosyltransferase (LPS core synthesis) (glucosediamine) (glucosyl-(1->4Hep1)-heptosyl-(1->3)-heptosyl-(1->5)-kdo2-lipidA)
   UDPglucose + Heptosyl-heptosyl-kdo2-lipidA (glucosediaminyl) => H+ + UDP + Glucosyl-heptosyl-heptosyl-kdo2-lipidA (glucosediamine)  (cytosol)

20. Heptosyltransferase (LPS core synthesis) (glucosediamine) (heptosyl-(1->3Hep2)-glucosyl-(1->4Hep1)-heptosyl-(1->3)-heptosyl-(1->5)-kdo2-lipidA)
   ADP-L-glycero-D-manno-heptose + Glucosyl-heptosyl-heptosyl-kdo2-lipidA (glucosediamine) => ADP + H+ + Heptosyl-glucosyl-heptosyl-heptosyl-kdo2-lipidA (glucosediamine)  (cytosol)

21. Geobacter metallireucens modelified lipid A transport via ABC system (periplasm)
   ATP [cytosol] + H2O [cytosol] + Heptosyl-glucosyl-heptosyl-heptosyl-kdo2-lipidA (glucosediamine) [cytosol] => ADP [cytosol] + H+ [cytosol] + Phosphate [cytosol] + Heptosyl-glucosyl-heptosyl-heptosyl-kdo2-lipidA (glucosediamine) [periplasm]
   Genes: WP_092078141.1

22. 4-amino-4-deoxy-L-arabinotransferase (LPS lipid A modification, periplasmic face of membrane))
   Undecaprenyl phosphate-4-amino-4-deoxy-L-arabinose + Heptosyl-glucosyl-heptosyl-heptosyl-kdo2-lipidA (glucosediamine) => Undecaprenyl phosphate + 4-Amino-4-deoxy-L-arabinose modified core oligosaccharide lipid A (G. metallireducens, variant 2)  (periplasm)

23. G. metallireducens core lipid A transport via ABC system (periplasm to extracellular)
   ATP [cytosol] + H2O [cytosol] + 4-Amino-4-deoxy-L-arabinose modified core oligosaccharide lipid A (G. metallireducens, variant 2) [periplasm] => ADP [cytosol] + H+ [cytosol] + Phosphate [cytosol] + 4-Amino-4-deoxy-L-arabinose modified core oligosaccharide lipid A (G. metallireducens, variant 2) [extracellular space]

24. Undecaprenyl phosphate transport (cytoplasm to periplasm)
   Undecaprenyl phosphate [periplasm] => Undecaprenyl phosphate [cytosol]

25. UDP-N-2,N-3-di-(3-hydroxyacyl)glucosediamine pyrophosphatase
   H2O + UDP-2,3-bis(3-hydroxytetradecanoyl)glucosediamine => 2 H+ + UMP + 2,3-Bis(3-hydroxytetradecanoyl)-beta-D-glucosediamine 1-phosphate  (cytosol)
   Genes: WP_092079727.1

26. UDP-3-O-acetylglucosamine deacetylase, EC 3.5.1.108
   H2O + UDP-3-O-(3-hydroxytetradecanoyl)-N-acetylglucosamine => Acetate + UDP-3-O-(3-hydroxytetradecanoyl)-D-glucosamine  (cytosol)
   Genes: WP_092079313.1

27. UDP-3-O-(3-hydroxymyristoyl)glucosamine acyltransferase, EC 2.3.1.191
   (R)-3-Hydroxytetradecanoyl-[acyl-carrier protein] + UDP-3-O-(3-hydroxytetradecanoyl)-D-glucosamine => Acyl carrier protein + H+ + UDP-2,3-bis(3-hydroxytetradecanoyl)glucosamine  (cytosol)
   Genes: WP_092078132.1

28. Lipid A disaccaride synthase, EC 2.4.1.182
   2,3-Bis(3-hydroxytetradecanoyl)-beta-D-glucosaminyl 1-phosphate + UDP-2,3-bis(3-hydroxytetradecanoyl)glucosamine => H+ + Lipid A Disaccharide + UDP  (cytosol)
   Genes: WP_092078249.1

29. Tetraacyldisaccharide 4'kinase, EC 2.7.1.130
   ATP + Lipid A Disaccharide => ADP + H+ + 2,3,2'3'-Tetrakis(beta-hydroxymyristoyl)-D-glucosaminyl-1,6-beta-D-glucosamine 1,4'-bisphosphate  (cytosol)
   Genes: WP_092078150.1

30. UDP-sugar hydrolase, EC 3.6.1.54
   H2O + UDP-2,3-bis(3-hydroxytetradecanoyl)glucosamine => 2 H+ + 2,3-Bis(3-hydroxytetradecanoyl)-beta-D-glucosaminyl 1-phosphate + UMP  (cytosol)
   Genes: WP_092079727.1

31. Endotoxin Synthesis (myristoyl transferase), EC 2.3.1.243
   KDO(2)-lipid IV(A) with laurate + Myristoyl-ACP (n-C14:0ACP) => Acyl carrier protein + KDO(2)-lipid (A)  (cytosol)

32. Heptosyltransferase I (LPS core synthesis), EC 2.4
   ADP-L-glycero-D-manno-heptose + KDO(2)-lipid (A) => ADP + H+ + Heptosyl-kdo2-lipidA  (cytosol)
   Genes: WP_092078155.1

33. Heptosyltransferase II (LPS core synthesis), EC 2
   ADP-L-glycero-D-manno-heptose + Heptosyl-kdo2-lipidA => ADP + H+ + Heptosyl-heptosyl-kdo2-lipidA  (cytosol)
   Genes: WP_092078252.1

34. Glucosyltransferase (LPS core synthesis) (glucosyl-(1->4Hep1)-heptosyl-(1->3)-heptosyl-(1->5)-kdo2-lipidA)
   Heptosyl-heptosyl-kdo2-lipidA + UDPglucose => H+ + UDP + Glucosyl-heptosyl-heptosyl-kdo2-lipidA  (cytosol)

35. Heptosyltransferase (LPS core synthesis) (heptosyl-(1->3Hep2)-glucosyl-(1->4Hep1)-heptosyl-(1->3)-heptosyl-(1->5)-kdo2-lipidA)
   ADP-L-glycero-D-manno-heptose + Glucosyl-heptosyl-heptosyl-kdo2-lipidA => ADP + H+ + Heptosyl-glucosyl-heptosyl-heptosyl-kdo2-lipidA  (cytosol)

36. Geobacter metallireucens modelified lipid A transport via ABC system (periplasm)
   ATP [cytosol] + H2O [cytosol] + Heptosyl-glucosyl-heptosyl-heptosyl-kdo2-lipidA [cytosol] => ADP [cytosol] + H+ [cytosol] + Phosphate [cytosol] + Heptosyl-glucosyl-heptosyl-heptosyl-kdo2-lipidA [periplasm]
   Genes: WP_092078141.1

37. 4-amino-4-deoxy-L-arabinotransferase (LPS lipid A modification, periplasmic face of membrane))
   Undecaprenyl phosphate-4-amino-4-deoxy-L-arabinose + Heptosyl-glucosyl-heptosyl-heptosyl-kdo2-lipidA => Undecaprenyl phosphate + 4-Amino-4-deoxy-L-arabinose modified core oligosaccharide lipid A (G. metallireducens, variant 1)  (periplasm)

38. G. metallireducens core lipid A transport via ABC system (periplasm to extracellular)
   ATP [cytosol] + H2O [cytosol] + 4-Amino-4-deoxy-L-arabinose modified core oligosaccharide lipid A (G. metallireducens, variant 1) [periplasm] => ADP [cytosol] + H+ [cytosol] + Phosphate [cytosol] + 4-Amino-4-deoxy-L-arabinose modified core oligosaccharide lipid A (G. metallireducens, variant 1) [extracellular space]

39. LPS heptose kinase I (LPS core synthesis)
   ATP + Heptosyl-heptosyl-kdo2-lipidA => ADP + H+ + Phospho-heptosyl-heptosyl-kdo2-lipidA  (cytosol)
   Genes: WP_092078164.1

40. Heptosyltransferase III (LPS core synthesis)
   ADP-L-glycero-D-manno-heptose + Phospho-heptosyl-heptosyl-kdo2-lipidA => ADP + H+ + Heptosyl-phospho-heptosyl-heptosyl-kdo2-lipidA  (cytosol)

41. LPS heptose kinase II (LPS core synthesis)
   ATP + Heptosyl-phospho-heptosyl-heptosyl-kdo2-lipidA => ADP + H+ + Phospho-heptosyl-phospho-heptosyl-heptosyl-kdo2-lipidA  (cytosol)

42. 3-deoxy-D-manno-octulosonic acid transferase III (LPS core biosynthesis)
   CMP-3-deoxy-D-manno-octulosonate + Phospho-heptosyl-phospho-heptosyl-heptosyl-kdo2-lipidA => CMP + H+ + Kdo-phospho-heptosyl-phospho-heptosyl-heptosyl-kdo2-lipidA  (cytosol)

43. Rhamnosyltransferase I (LPS core biosynthesis)
   DTDP-L-rhamnose + Kdo-phospho-heptosyl-phospho-heptosyl-heptosyl-kdo2-lipidA => DTDP + H+ + Inner core oligosaccharide lipid A (E coli)  (cytosol)

44. Glucosyltransferase I (LPS core synthesis)
   Inner core oligosaccharide lipid A (E coli) + UDPglucose => Glucosyl-inner core oligosaccharide lipid A + H+ + UDP  (cytosol)
   Genes: WP_092078161.1

45. Galactosyltransferase I (LPS core synthesis)
   Glucosyl-inner core oligosaccharide lipid A + UDPglucose => Galactosyl-glucosyl-inner core oligosaccharide lipid A + H+ + UDP  (cytosol)

46. Glucosyltransferase II (LPS core synthesis)
   Galactosyl-glucosyl-inner core oligosaccharide lipid A + UDPglucose => Glucosyl-galactosyl-glucosyl-inner core oligosaccharide lipid A + H+ + UDP  (cytosol)

47. Glucosyltransferase III (LPS core synthesis)
   Glucosyl-galactosyl-glucosyl-inner core oligosaccharide lipid A + UDPglucose => Glucosyl-glucosyl-galactosyl-glucosyl-inner core oligosaccharide lipid A + H+ + UDP  (cytosol)

48. Heptosyltransferase IV (LPS core synthesis), EC 2.4.1.56
   ADP-L-glycero-D-manno-heptose + Glucosyl-glucosyl-galactosyl-glucosyl-inner core oligosaccharide lipid A => ADP + Core oligosaccharide lipid A + H+  (cytosol)

49. Core oligosaccharide lipid A transport via ABC system (periplasm)
   ATP [cytosol] + Core oligosaccharide lipid A [cytosol] + H2O [cytosol] => ADP [cytosol] + H+ [cytosol] + Phosphate [cytosol] + Core oligosaccharide lipid A [periplasm]
   Genes: WP_092075534.1 or WP_092075536.1

50. Core oligosaccharide lipid A transport via vector (periplasm to extracellular)
   Core oligosaccharide lipid A [periplasm] => Core oligosaccharide lipid A [extracellular space]

51. Lipid A transport via ABC system (periplasm)
   ATP [cytosol] + H2O [cytosol] + KDO(2)-lipid (A) [cytosol] => ADP [cytosol] + H+ [cytosol] + Phosphate [cytosol] + KDO(2)-lipid (A) [periplasm]
   Genes: WP_092075534.1 or WP_092075536.1 or WP_092078141.1

52. Lipid A transport via vector (periplasm to extracellular)
   KDO(2)-lipid (A) [periplasm] => KDO(2)-lipid (A) [extracellular space]

53. Sedoheptulose 7-phosphate isomerase, EC 5.3.1.28
   Sedoheptulose 7-phosphate => D-Glycero-D-manno-heptose 7-phosphate  (cytosol)
   Genes: WP_092078255.1

54. D-glycero-D-manno-heptose 7-phosphate kinase
   ATP + D-Glycero-D-manno-heptose 7-phosphate => ADP + D-Glycero-D-manno-heptose 1,7-bisphosphate + H+  (cytosol)
   Genes: WP_092075863.1 or WP_092078184.1

55. D-glycero-D-manno-heptose 1,7-bisphosphate phosphatase
   D-Glycero-D-manno-heptose 1,7-bisphosphate + H2O => D-Glycero-D-manno-heptose 1-phosphate + Phosphate  (cytosol)
   Genes: WP_092076270.1

56. D-glycero-D-manno-hepose 1-phosphate adenyltransferase, EC 2.7.7.70
   ATP + D-Glycero-D-manno-heptose 1-phosphate + H+ => ADP-D-glycero-D-manno-heptose + Diphosphate  (cytosol)
   Genes: WP_092075863.1 or WP_092078184.1

57. ADP-D-glycero-D-manno-heptose epimerase, EC 5.1.3.20
   ADP-D-glycero-D-manno-heptose => ADP-L-glycero-D-manno-heptose  (cytosol)
   Genes: WP_092077145.1

58. UDP-N-acetylglucosamine 3-dehydrogenase, NAD-dependent
   Nicotinamide adenine dinucleotide + UDP-N-acetyl-D-glucosamine <=> H+ + Nicotinamide adenine dinucleotide - reduced + UDP-2-acetamido-2-deoxy-alpha-D-ribo-hexopyranos-3-ulose  (cytosol)

59. UDP-2-acetamido-2-deoxy-alpha-D-ribo-hexopyranos-3-ulose 3-aminotransferase
   L-Glutamate + UDP-2-acetamido-2-deoxy-alpha-D-ribo-hexopyranos-3-ulose <=> 2-Oxoglutarate + UDP-2-N-acetylglucose-2,3-diamine  (cytosol)

60. UDP-4''-ketopentose:UDP-4-amino-4-deoxy-L-arabinose aminotransferase, EC 2.6.1.87
   L-Glutamate + UDP-4-keto-pyranose <=> 2-Oxoglutarate + Uridine 5''-diphospho-{beta}-4-deoxy-4-amino-L-arabinose  (cytosol)

61. UDP-glucuronate C-4'' decarboxylase, EC 1.1.1.305
   Nicotinamide adenine dinucleotide + UDP-D-glucuronate => CO2 + Nicotinamide adenine dinucleotide - reduced + UDP-4-keto-pyranose  (cytosol)

62. Transport (cytoplasm to periplasm)
   Undecaprenyl phosphate-4-amino-4-deoxy-L-arabinose [cytosol] => Undecaprenyl phosphate-4-amino-4-deoxy-L-arabinose [periplasm]